MapMan bin: Protein homeostasis > ubiquitin-proteasome system > ubiquitin-fold protein conjugation > Cullin-based ubiquitylation complexes > CUL4-DDB1 E3 ubiquitin ligase complexes > substrate adaptor activities
Species: Zoysia japonica ssp. nagirizaki
Database: MapMan bin assignment (PLAZA 5.0)
Identifier: 19.2.2.8.3.4
Parent bin: Protein homeostasis > ubiquitin-proteasome system > ubiquitin-fold protein conjugation > Cullin-based ubiquitylation complexes > CUL4-DDB1 E3 ubiquitin ligase complexes
Child terms with annotated genes: Protein homeostasis > ubiquitin-proteasome system > ubiquitin-fold protein conjugation > Cullin-based ubiquitylation complexes > CUL4-DDB1 E3 ubiquitin ligase complexes > substrate adaptor activities > substrate adaptor (OZS3) (1); Protein homeostasis > ubiquitin-proteasome system > ubiquitin-fold protein conjugation > Cullin-based ubiquitylation complexes > CUL4-DDB1 E3 ubiquitin ligase complexes > substrate adaptor activities > substrate adaptor (ABD1) (1)

Protein homeostasis > ubiquitin-proteasome system > ubiquitin-fold protein conjugation > Cullin-based ubiquitylation complexes > CUL4-DDB1 E3 ubiquitin ligase complexes > substrate adaptor activities > substrate adaptor (OZS3) (1):
Zjn_sc00020.1.g05780.1.sm.mkhc

Protein homeostasis > ubiquitin-proteasome system > ubiquitin-fold protein conjugation > Cullin-based ubiquitylation complexes > CUL4-DDB1 E3 ubiquitin ligase complexes > substrate adaptor activities > substrate adaptor (ABD1) (1):
- Zjn_sc00003.1.g04040.1.am.mkhc
